Aromatic Compounds Degradation, Toluene Pathway in Cryptosporangium aurantiacum DSM 46144
Subsystem of EMBL GEMs Cryptosporangium aurantiacum DSM 46144, a genome-scale metabolic model of Cryptosporangium aurantiacum DSM 46144. It holds 25 reactions and 8 genes.
The model file names no subsystems; reactions are grouped by the subsystem or pathway that their identifiers have in BiGG, VMH, KEGG or MetaCyc, so a group may be only a fragment of its pathway.

- O2 + Catechol -> 2-Hydroxymuconate semialdehyde in the cytosol. Catechol 2 3 dioxygenase (EC 1.13.11.2), encoded by WP_073260242.1.
- H2O + NAD+ + 2-Hydroxymuconate semialdehyde -> 3 H+ + NADH + 2-Hydroxymuconate in the cytosol. 2 Hydroxymuconate semialdehyde (EC 1.2.1.85), encoded by WP_073257388.1.
- 2-Hydroxymuconate <-> 4-oxalocrotonate in the cytosol. 4 oxalocrotonate tautomerase (EC 5.3.2.6), no gene assigned.
- H+ + 4-oxalocrotonate -> CO2 + 2-Oxopent-4-enoate in the cytosol. 4 oxalocrotonate decarboxylase, encoded by WP_073259175.1.
- H2O + 2-Hydroxymuconate semialdehyde -> Formate + 2 H+ + 2-Oxopent-4-enoate in the cytosol. 2 hydroxymuconic semi aldehyde (EC 3.7.1.9), encoded by WP_084740260.1.
- H+ + NADH + O2 + M-Xylene -> H2O + NAD+ + 3-methylbenzyl alcohol in the cytosol. Toluene monooxygenase  pWW0 (EC 1.14.13.-), no gene assigned.
- NAD+ + 3-methylbenzyl alcohol -> H+ + NADH + 3-Methylbenzaldehyde in the cytosol. Benzyl alcohol dehydrogenase (EC 1.1.1.90), encoded by WP_073256225.1.
- H2O + NAD+ + 3-Methylbenzaldehyde -> 2 H+ + NADH + M-toluate in the cytosol. Benzaldehyde dehydrogenase (EC 1.2.1.28, 1.2.1.3, 1.2.1.7), encoded by WP_073259221.1.
- H+ + NADH + O2 + M-toluate -> NAD+ + 1,2-Dihydroxy-3-methylcyclohexa-3,5-dienecarboxylate in the cytosol. Benzoate 1 2 dioxygenase (EC 1.14.12.-), encoded by WP_073252255.1 and WP_073253374.1.
- NAD+ + 1,2-Dihydroxy-3-methylcyclohexa-3,5-dienecarboxylate -> CO2 + NADH + 3-Methylcatechol in the cytosol. 1 2 dihydrodihydroxybenzoate dehydrogenase (EC 1.3.1.-), no gene assigned.
- O2 + 3-Methylcatechol -> H+ + 2-Hydroxy-6-keto-2,4-heptadienoate in the cytosol. Catechol 2 3 dioxygenase  m xylene (EC 1.13.11.2), encoded by WP_073260242.1.
- H2O + 2-Hydroxy-6-keto-2,4-heptadienoate -> Acetate + H+ + 2-Oxopent-4-enoate in the cytosol. 2 hydroxymuconic semi aldehyde  m xylene (EC 3.7.1.-), encoded by WP_084740260.1.
- H+ + NADH + O2 + P-methyltoluene -> H2O + NAD+ + 4-methylbenzyl alcohol in the cytosol. Toluene monooxygenase  pWW0 (EC 1.14.13.-), no gene assigned.
- NAD+ + 4-methylbenzyl alcohol -> H+ + NADH + P-methylbenzaldehyde in the cytosol. Benzyl alcohol dehydrogenase (EC 1.1.1.90), encoded by WP_073256225.1.
- H2O + NAD+ + P-methylbenzaldehyde -> 2 H+ + NADH + P-toluate in the cytosol. Benzaldehyde dehydrogenase (EC 1.2.1.28, 1.2.1.3, 1.2.1.7), encoded by WP_073259221.1.
- H+ + NADH + O2 + P-toluate -> NAD+ + Cis-1,2-Dihydroxy-4-methylcyclohexa-3,5-diene-1-carboxylate in the cytosol. Benzoate 1 2 dioxygenase (EC 1.14.12.-), encoded by WP_073252255.1 and WP_073253374.1.
- NAD+ + Cis-1,2-Dihydroxy-4-methylcyclohexa-3,5-diene-1-carboxylate -> CO2 + NADH + 4-Methylcatechol in the cytosol. 1 2 dihydrodihydroxybenzoate dehydrogenase (EC 1.3.1.67), no gene assigned.
- O2 + 4-Methylcatechol -> H+ + 2-Hydroxy-5-methyl-cis,cis-muconic semialdehyde in the cytosol. Catechol 2 3 dioxygenase (EC 1.13.11.2), encoded by WP_073260242.1.
- H2O + NAD+ + 2-Hydroxy-5-methyl-cis,cis-muconic semialdehyde -> 2 H+ + NADH + 2-Hydroxy-5-methyl-cis,cis-muconate in the cytosol. 2 Hydroxymuconate semialdehyde (EC 1.2.1.85), encoded by WP_073257388.1.
- 2-Hydroxy-5-methyl-cis,cis-muconate <-> 2-oxo-5-methyl-cis-muconate in the cytosol. 4 oxalocrotonate tautomerase  pXylene (EC 5.3.2.6), no gene assigned.
- H+ + 2-oxo-5-methyl-cis-muconate -> CO2 + 2-Hydroxy-cis-hex-2,4-dienoate in the cytosol. 4 oxalocrotonate decarboxylase p xylene (EC 4.1.1.77), encoded by WP_073259175.1.
- H2O + 2-Hydroxy-cis-hex-2,4-dienoate -> 4-Hydroxy-2-oxohexanoic acid in the cytosol. 2 oxopent 4 enoate hydratase p xylene (EC 4.2.1.132), no gene assigned.
- 4-Hydroxy-2-oxohexanoic acid -> Propanal + Pyruvate in the cytosol. 4-hydroxy-2-oxopentanoate aldolase(p-xylene) (EC 4.1.3.43), no gene assigned.
- H2O + 2-Hydroxy-5-methyl-cis,cis-muconic semialdehyde -> Formate + H+ + 2-Hydroxy-cis-hex-2,4-dienoate in the cytosol. 2 hydroxymuconic semi aldehyde  p xylene (EC 3.7.1.9), encoded by WP_084740260.1.
- H+ + NADH + O2 + Toluene -> H2O + NAD+ + Benzyl alcohol in the cytosol. Toluene monooxygenase  pWW0 (EC 1.14.13, 1.14.13.), no gene assigned.